N-acetylmuramate degradation in Thalassobacillus cyri

Class: Amino-sugar metabolism. Proteins placed by automatic annotation (unreviewed entries).

Member: N-acetylmuramic acid 6-phosphate etherase (EC 4.2.1.126). Genes: murQ (SAMN05421743_1074, A0A1H4D530)
  N-acetyl-D-muramate 6-phosphate + H2O = N-acetyl-D-glucosamine 6-phosphate + (R)-lactate [RHEA:26410]
